Solute transport > carrier-mediated transport > APC superfamily > potassium cation transporter (HAK/KUP/KT)
Schrenkiella parvula, MapMan bin assignment (PLAZA 5.0)

Identifier: 24.2.3.11
Parent bin: Solute transport > carrier-mediated transport > APC superfamily

Genes assigned to this bin (15):
- Sp4g12630
- Sp5g25430
- Sp6g29200
- Sp3g00040
- Sp2g04500
- Sp7g12130
- Sp7g31270
- Sp6g06230
- Sp1g26950
- SpUn0061_0040
- Sp4g22870
- Sp7g18400
- Sp7g21570
- Sp6g33930
- Sp4g17330
